EMBL GEMs Tranquillimonas alkanivorans DSM 19547: Fatty acid synthesis
Organism: Tranquillimonas alkanivorans DSM 19547
4 reactions and 2 genes.
The model file names no subsystems; reactions are grouped by the subsystem or pathway that their identifiers have in BiGG, VMH, KEGG or MetaCyc, so a group may be only a fragment of its pathway.

1. Fatty acid biosynthesis (n-C20:0) (FASC200ACP)
   3 H+ + Malonyl-[acyl-carrier protein] + 2 NADPH + Octadecanoyl-ACP (n-C18:0ACP) => Acyl carrier protein + CO2 + H2O + 2 NADP+ + Eicosanoyl-ACP (n-C20:0)  (cytosol)

2. B-ketoacyl synthetase (octadecanoate) (KAS13), EC 2.3.1.41
   Acetyl-CoA + 23 H+ + 8 Malonyl-CoA + 16 NADPH => 8 CO2 + 9 CoA + 7 H2O + 16 NADP+ + Octadecanoate (n-C18:0)  (cytosol)
   Genes: WP_093419392.1 and WP_093419931.1

3. B-ketoacyl synthetase (n-C18:1) (KAS17)
   Acetyl-CoA + 22 H+ + 8 Malonyl-CoA + 15 NADPH => 8 CO2 + 9 CoA + 7 H2O + 15 NADP+ + Octadecenoate (n-C18:1)  (cytosol)
   Genes: WP_093419392.1 and WP_093419931.1

4. B-ketoacyl synthetase (n-C16:1) (KAS7)
   Acetyl-CoA + 19 H+ + 7 Malonyl-CoA + 13 NADPH => 7 CO2 + 8 CoA + 6 H2O + Hexadecenoate (n-C16:1) + 13 NADP+  (cytosol)
   Genes: WP_093419392.1 and WP_093419931.1